L-threonine degradation via oxydo-reductase pathway in Cyclobacterium marinum DSM 745

Class: Amino-acid degradation. Proteins placed by automatic annotation (unreviewed entries).

Sub-pathway: glycine from L-threonine
Step 2 of 2: glycine C-acetyltransferase (EC 2.3.1.29). Genes: kbl (Cycma_2524, G0IW43)
  glycine + acetyl-CoA = (2S)-2-amino-3-oxobutanoate + CoA [RHEA:20736]
